Tetrahydrofolate interconversion in Grallaria varia

Class: One-carbon metabolism. Proteins placed by automatic annotation (unreviewed entries).

Member: glycine hydroxymethyltransferase (EC 2.1.2.1). Genes: Shmt1 (GRAVAR_R06375, A0A7K8ZZQ6)
  (6R)-5,10-methylene-5,6,7,8-tetrahydrofolate + glycine + H2O = (6S)-5,6,7,8-tetrahydrofolate + L-serine [RHEA:15481]
Member: methylenetetrahydrofolate reductase (NADPH) (EC 1.5.1.53); methylenetetrahydrofolate reductase [NAD(P)H] (EC 1.5.1.20). Genes: Mthfr (GRAVAR_R03341, A0A7K8ZV75)
  (6S)-5-methyl-5,6,7,8-tetrahydrofolate + NADP(+) = (6R)-5,10-methylene-5,6,7,8-tetrahydrofolate + NADPH + H(+) [RHEA:19817]
Member: methenyltetrahydrofolate cyclohydrolase (EC 3.5.4.9); formate--tetrahydrofolate ligase (EC 6.3.4.3). Genes: Mthfd1 (GRAVAR_R04871, A0A7K8ZSL3)
  (6R)-5,10-methenyltetrahydrofolate + H2O = (6R)-10-formyltetrahydrofolate + H(+) [RHEA:23700]
  (6S)-5,6,7,8-tetrahydrofolate + formate + ATP = (6R)-10-formyltetrahydrofolate + ADP + phosphate [RHEA:20221]
Other members. Genes: Shmt2 (GRAVAR_R07150, A0A7K8ZEJ9)
